L-histidine biosynthesis in Palaeococcus pacificus DY20341

Class: Amino-acid biosynthesis. Proteins placed by automatic annotation (unreviewed entries).

Sub-pathway: L-histidine from 5-phospho-alpha-D-ribose 1-diphosphate
Step 1 of 9: ATP phosphoribosyltransferase (EC 2.4.2.17). Genes: hisG (PAP_03850, A0A075LTB0)
  1-(5-phospho-beta-D-ribosyl)-ATP + diphosphate = 5-phospho-alpha-D-ribose 1-diphosphate + ATP [RHEA:18473]
Step 3 of 9: phosphoribosyl-AMP cyclohydrolase (EC 3.5.4.19); phosphoribosyl-ATP diphosphatase (EC 3.6.1.31). Genes: hisI (PAP_03880, A0A075LXA7)
  1-(5-phospho-beta-D-ribosyl)-5'-AMP + H2O = 1-(5-phospho-beta-D-ribosyl)-5-[(5-phospho-beta-D-ribosylamino)methylideneamino]imidazole-4-carboxamide [RHEA:20049]
  1-(5-phospho-beta-D-ribosyl)-ATP + H2O = 1-(5-phospho-beta-D-ribosyl)-5'-AMP + diphosphate + H(+) [RHEA:22828]
Step 4 of 9: 1-(5-phosphoribosyl)-5-[(5-phosphoribosylamino)methylideneamino]imidazole-4-carboxamide isomerase (EC 5.3.1.16). Genes: hisA (PAP_03870, A0A075LSW7)
  1-(5-phospho-beta-D-ribosyl)-5-[(5-phospho-beta-D-ribosylamino)methylideneamino]imidazole-4-carboxamide = 5-[(5-phospho-1-deoxy-D-ribulos-1-ylimino)methylamino]-1-(5-phospho-beta-D-ribosyl)imidazole-4-carboxamide [RHEA:15469]
Step 5 of 9: imidazole glycerol-phosphate synthase (EC 4.3.2.10). Genes: hisF (PAP_03875, A0A075LTB5)
  5-[(5-phospho-1-deoxy-D-ribulos-1-ylimino)methylamino]-1-(5-phospho-beta-D-ribosyl)imidazole-4-carboxamide + L-glutamine = D-erythro-1-(imidazol-4-yl)glycerol 3-phosphate + 5-amino-1-(5-phospho-beta-D-ribosyl)imidazole-4-carboxamide + L-glutamate + H(+) [RHEA:24793]
Step 5 of 9: imidazole glycerol-phosphate synthase (EC 4.3.2.10); glutaminase (EC 3.5.1.2). Genes: hisH (PAP_03865, A0A075LR39)
  5-[(5-phospho-1-deoxy-D-ribulos-1-ylimino)methylamino]-1-(5-phospho-beta-D-ribosyl)imidazole-4-carboxamide + L-glutamine = D-erythro-1-(imidazol-4-yl)glycerol 3-phosphate + 5-amino-1-(5-phospho-beta-D-ribosyl)imidazole-4-carboxamide + L-glutamate + H(+) [RHEA:24793]
  L-glutamine + H2O = L-glutamate + NH4(+) [RHEA:15889]
Step 7 of 9: histidinol-phosphate transaminase (EC 2.6.1.9). Genes: hisC (PAP_03885, A0A075LSD4)
  L-histidinol phosphate + 2-oxoglutarate = 3-(imidazol-4-yl)-2-oxopropyl phosphate + L-glutamate [RHEA:23744]
Step 9 of 9: histidinol dehydrogenase (EC 1.1.1.23). Genes: hisD (PAP_03855, A0A075LXA1)
  L-histidinol + 2 NAD(+) + H2O = L-histidine + 2 NADH + 3 H(+) [RHEA:20641]

Not placed at a step:
Other members. Genes: PAP_03860 (A0A075LSC8)
